# Metabolism of xenobiotics by cytochrome P450 - Chelonoidis abingdonii (Abingdon island giant tortoise)
KEGG pathway cabi00980
Organism: Chelonoidis abingdonii (Abingdon island giant tortoise) (Eukaryotes > Animals > Reptiles > Testudines)
The steps and any description are KEGG's general ones. This genome's genes are matched to them by orthology.
Class: Metabolism > Xenobiotics biodegradation and metabolism

Reactions:
- Naphthalene => (1S,2R)-Naphthalene 1,2-oxide + (1R,2S)-Naphthalene 1,2-oxide. Naphthalene + NADPH + Oxygen + H+ <=> (1R,2S)-Naphthalene 1,2-oxide + NADP+ + H2O (R07000, EC 1.14.14.1). Catalysed by cytochrome P450 family 2 subfamily F: 116833876.
- (1R,2S)-Naphthalene 1,2-oxide => (1R)-Hydroxy-(2R)-glutathionyl-1,2-dihydronaphthalene. (1R,2S)-Naphthalene 1,2-oxide + Glutathione <=> (1R)-Hydroxy-(2R)-glutathionyl-1,2-dihydronaphthalene (R07002, EC 2.5.1.18). Catalysed by glutathione S-transferase: 116815557, 116815558, 116815566, GSTO1 (116818326), 116825207, 116831605, MGST1 (116834136), 116837110, 116837111, 116837134, MGST2 (116838882), MGST3 (116839903); prostaglandin-H2 D-isomerase / glutathione transferase: HPGDS (116814755); glutathione S-transferase P: GSTP1 (116822219).
- (1R,2S)-Naphthalene 1,2-oxide => 1,2-Dihydronaphthalene-1,2-diol. (1R,2S)-Naphthalene 1,2-oxide + H2O <=> 1,2-Dihydronaphthalene-1,2-diol (R07013, EC 3.3.2.9). Catalysed by microsomal epoxide hydrolase: 116819064, EPHX1 (116823869).
- 1,2-Dihydronaphthalene-1,2-diol => Naphthalene-1,2-diol. 1,2-Dihydronaphthalene-1,2-diol + NADP+ <=> Naphthalene-1,2-diol + NADPH + H+ (R07015, EC 1.3.1.20). Catalysed by dihydrodiol dehydrogenase / D-xylose 1-dehydrogenase (NADP): 116840048, DHDH (116840080).
- (1S,2R)-Naphthalene 1,2-oxide => (1R)-Glutathionyl-(2R)-hydroxy-1,2-dihydronaphthalene. (1S,2R)-Naphthalene 1,2-oxide + Glutathione <=> (1R)-Glutathionyl-(2R)-hydroxy-1,2-dihydronaphthalene (R07003, EC 2.5.1.18). Catalysed by glutathione S-transferase: 116815557, 116815558, 116815566, GSTO1, 116825207, 116831605, MGST1, 116837110, 116837111, 116837134, MGST2, MGST3; prostaglandin-H2 D-isomerase / glutathione transferase: HPGDS; glutathione S-transferase P: GSTP1.
- (1S,2R)-Naphthalene 1,2-oxide => (1S)-Hydroxy-(2S)-glutathionyl-1,2-dihydronaphthalene. (1S,2R)-Naphthalene 1,2-oxide + Glutathione <=> (1S)-Hydroxy-(2S)-glutathionyl-1,2-dihydronaphthalene (R07004, EC 2.5.1.18). Catalysed by glutathione S-transferase: 116815557, 116815558, 116815566, GSTO1, 116825207, 116831605, MGST1, 116837110, 116837111, 116837134, MGST2, MGST3; prostaglandin-H2 D-isomerase / glutathione transferase: HPGDS; glutathione S-transferase P: GSTP1.
- (1S,2R)-Naphthalene 1,2-oxide => 1,2-Dihydronaphthalene-1,2-diol. (1S,2R)-Naphthalene 1,2-oxide + H2O <=> 1,2-Dihydronaphthalene-1,2-diol (R07014, EC 3.3.2.9). Catalysed by microsomal epoxide hydrolase: 116819064, EPHX1.
- Naphthalene => (1S,2R)-Naphthalene 1,2-oxide + (1R,2S)-Naphthalene 1,2-oxide. Naphthalene + NADPH + Oxygen + H+ <=> (1S,2R)-Naphthalene 1,2-oxide + NADP+ + H2O (R07001, EC 1.14.14.1). Catalysed by cytochrome P450 family 2 subfamily F: 116833876.
- 1-Nitronaphthalene-7,8-oxide => 1-Nitro-7-hydroxy-8-glutathionyl-7,8-dihydronaphthalene. 1-Nitronaphthalene-7,8-oxide + Glutathione <=> 1-Nitro-7-hydroxy-8-glutathionyl-7,8-dihydronaphthalene (R07023, EC 2.5.1.18). Catalysed by glutathione S-transferase: 116815557, 116815558, 116815566, GSTO1, 116825207, 116831605, MGST1, 116837110, 116837111, 116837134, MGST2, MGST3; prostaglandin-H2 D-isomerase / glutathione transferase: HPGDS; glutathione S-transferase P: GSTP1.
- 1-Nitronaphthalene-7,8-oxide => 1-Nitro-7-glutathionyl-8-hydroxy-7,8-dihydronaphthalene. 1-Nitronaphthalene-7,8-oxide + Glutathione <=> 1-Nitro-7-glutathionyl-8-hydroxy-7,8-dihydronaphthalene (R07024, EC 2.5.1.18). Catalysed by glutathione S-transferase: 116815557, 116815558, 116815566, GSTO1, 116825207, 116831605, MGST1, 116837110, 116837111, 116837134, MGST2, MGST3; prostaglandin-H2 D-isomerase / glutathione transferase: HPGDS; glutathione S-transferase P: GSTP1.
- 1-Nitronaphthalene-5,6-oxide => 1-Nitro-5-hydroxy-6-glutathionyl-5,6-dihydronaphthalene. 1-Nitronaphthalene-5,6-oxide + Glutathione <=> 1-Nitro-5-hydroxy-6-glutathionyl-5,6-dihydronaphthalene (R07025, EC 2.5.1.18). Catalysed by glutathione S-transferase: 116815557, 116815558, 116815566, GSTO1, 116825207, 116831605, MGST1, 116837110, 116837111, 116837134, MGST2, MGST3; prostaglandin-H2 D-isomerase / glutathione transferase: HPGDS; glutathione S-transferase P: GSTP1.
- 1-Nitronaphthalene-5,6-oxide => 1-Nitro-5-glutathionyl-6-hydroxy-5,6-dihydronaphthalene. 1-Nitronaphthalene-5,6-oxide + Glutathione <=> 1-Nitro-5-glutathionyl-6-hydroxy-5,6-dihydronaphthalene (R07026, EC 2.5.1.18). Catalysed by glutathione S-transferase: 116815557, 116815558, 116815566, GSTO1, 116825207, 116831605, MGST1, 116837110, 116837111, 116837134, MGST2, MGST3; prostaglandin-H2 D-isomerase / glutathione transferase: HPGDS; glutathione S-transferase P: GSTP1.
- 1-Nitronaphthalene-5,6-oxide => 1-Nitro-5,6-dihydroxy-dihydronaphthalene. 1-Nitronaphthalene-5,6-oxide + H2O <=> 1-Nitro-5,6-dihydroxy-dihydronaphthalene (R07027, EC 3.3.2.9). Catalysed by microsomal epoxide hydrolase: 116819064, EPHX1.
- Bromobenzene-3,4-oxide => 3,4-Dihydro-3-hydroxy-4-S-glutathionyl bromobenzene. Bromobenzene-3,4-oxide + Glutathione <=> 3,4-Dihydro-3-hydroxy-4-S-glutathionyl bromobenzene (R07069, EC 2.5.1.18). Catalysed by glutathione S-transferase: 116815557, 116815558, 116815566, GSTO1, 116825207, 116831605, MGST1, 116837110, 116837111, 116837134, MGST2, MGST3; prostaglandin-H2 D-isomerase / glutathione transferase: HPGDS; glutathione S-transferase P: GSTP1.
- Bromobenzene-3,4-oxide => Bromobenzene-3,4-dihydrodiol. Bromobenzene-3,4-oxide + H2O <=> Bromobenzene-3,4-dihydrodiol (R07071, EC 3.3.2.9). Catalysed by microsomal epoxide hydrolase: 116819064, EPHX1.
- Bromobenzene-2,3-oxide => 2,3-Dihydro-2-S-glutathionyl-3-hydroxy bromobenzene. Bromobenzene-2,3-oxide + Glutathione <=> 2,3-Dihydro-2-S-glutathionyl-3-hydroxy bromobenzene (R07070, EC 2.5.1.18). Catalysed by glutathione S-transferase: 116815557, 116815558, 116815566, GSTO1, 116825207, 116831605, MGST1, 116837110, 116837111, 116837134, MGST2, MGST3; prostaglandin-H2 D-isomerase / glutathione transferase: HPGDS; glutathione S-transferase P: GSTP1.
- Bromobenzene-2,3-oxide => Bromobenzene-2,3-dihydrodiol. Bromobenzene-2,3-oxide + H2O <=> Bromobenzene-2,3-dihydrodiol (R07072, EC 3.3.2.9). Catalysed by microsomal epoxide hydrolase: 116819064, EPHX1.
- Benzo[a]pyrene => Benzo[a]pyrene-4,5-oxide + Benzo[a]pyrene-9,10-oxide + Benzo[a]pyrene-7,8-oxide. Benzo[a]pyrene + NADPH + Oxygen + H+ <=> Benzo[a]pyrene-9,10-oxide + NADP+ + H2O (R07079, EC 1.14.14.1). Catalysed by cytochrome P450 family 1 subfamily B1: CYP1B1 (116822556).
- Benzo[a]pyrene-7,8-oxide => Benzo[a]pyrene-7,8-dihydrodiol. Benzo[a]pyrene-7,8-oxide + H2O <=> Benzo[a]pyrene-7,8-dihydrodiol (R07082, EC 3.3.2.9). Catalysed by microsomal epoxide hydrolase: 116819064, EPHX1.
- Benzo[a]pyrene-7,8-dihydrodiol => 7,8-Dihydro-7-hydroxy-8-S-glutathionyl-benzo[a]pyrene. Benzo[a]pyrene-7,8-dihydrodiol + Glutathione <=> 7,8-Dihydro-7-hydroxy-8-S-glutathionyl-benzo[a]pyrene + H2O (R07084, EC 2.5.1.18). Catalysed by glutathione S-transferase: 116815557, 116815558, 116815566, GSTO1, 116825207, 116831605, MGST1, 116837110, 116837111, 116837134, MGST2, MGST3; prostaglandin-H2 D-isomerase / glutathione transferase: HPGDS; glutathione S-transferase P: GSTP1.
- Benzo[a]pyrene-7,8-dihydrodiol => Benzo[a]pyrene-7,8-dihydrodiol-9,10-oxide. Benzo[a]pyrene-7,8-dihydrodiol + NADPH + Oxygen + H+ <=> Benzo[a]pyrene-7,8-dihydrodiol-9,10-oxide + NADP+ + H2O (R07085, EC 1.14.14.1). Catalysed by cytochrome P450 family 1 subfamily B1: CYP1B1.
- 9-Hydroxybenzo[a]pyrene => 9-Hydroxybenzo[a]pyrene-4,5-oxide. 9-Hydroxybenzo[a]pyrene + NADPH + Oxygen + H+ <=> 9-Hydroxybenzo[a]pyrene-4,5-oxide + NADP+ + H2O (R07087, EC 1.14.14.1). Catalysed by cytochrome P450 family 1 subfamily B1: CYP1B1.
- Benzo[a]pyrene-4,5-oxide => 4,5-Dihydro-4-hydroxy-5-S-glutathionyl-benzo[a]pyrene. Benzo[a]pyrene-4,5-oxide + Glutathione <=> 4,5-Dihydro-4-hydroxy-5-S-glutathionyl-benzo[a]pyrene (R07083, EC 2.5.1.18). Catalysed by glutathione S-transferase: 116815557, 116815558, 116815566, GSTO1, 116825207, 116831605, MGST1, 116837110, 116837111, 116837134, MGST2, MGST3; prostaglandin-H2 D-isomerase / glutathione transferase: HPGDS; glutathione S-transferase P: GSTP1.
- Benzo[a]pyrene => Benzo[a]pyrene-4,5-oxide + Benzo[a]pyrene-9,10-oxide + Benzo[a]pyrene-7,8-oxide. Benzo[a]pyrene + NADPH + Oxygen + H+ <=> Benzo[a]pyrene-7,8-oxide + NADP+ + H2O (R07080, EC 1.14.14.1). Catalysed by cytochrome P450 family 1 subfamily B1: CYP1B1.
- Benzo[a]pyrene => Benzo[a]pyrene-4,5-oxide + Benzo[a]pyrene-9,10-oxide + Benzo[a]pyrene-7,8-oxide. Benzo[a]pyrene + NADPH + Oxygen + H+ <=> Benzo[a]pyrene-4,5-oxide + NADP+ + H2O (R07081, EC 1.14.14.1). Catalysed by cytochrome P450 family 1 subfamily B1: CYP1B1.
- 2,2-Dichloroacetaldehyde => S-(2,2-Dichloro-1-hydroxy)ethyl glutathione. 2,2-Dichloroacetaldehyde + Glutathione <=> S-(2,2-Dichloro-1-hydroxy)ethyl glutathione (R07091, EC 2.5.1.18). Catalysed by glutathione S-transferase: 116815557, 116815558, 116815566, GSTO1, 116825207, 116831605, MGST1, 116837110, 116837111, 116837134, MGST2, MGST3; prostaglandin-H2 D-isomerase / glutathione transferase: HPGDS; glutathione S-transferase P: GSTP1.
- 1,1-Dichloroethylene epoxide => 2-(S-Glutathionyl)acetyl chloride. 1,1-Dichloroethylene epoxide + Glutathione <=> 2-(S-Glutathionyl)acetyl chloride + Hydrochloric acid (R07092, EC 2.5.1.18). Catalysed by glutathione S-transferase: 116815557, 116815558, 116815566, GSTO1, 116825207, 116831605, MGST1, 116837110, 116837111, 116837134, MGST2, MGST3; prostaglandin-H2 D-isomerase / glutathione transferase: HPGDS; glutathione S-transferase P: GSTP1.
- 2-(S-Glutathionyl)acetyl chloride => 2-(S-Glutathionyl)acetyl glutathione. 2-(S-Glutathionyl)acetyl chloride + Glutathione <=> 2-(S-Glutathionyl)acetyl glutathione + Hydrochloric acid (R07094, EC 2.5.1.18). Catalysed by glutathione S-transferase: 116815557, 116815558, 116815566, GSTO1, 116825207, 116831605, MGST1, 116837110, 116837111, 116837134, MGST2, MGST3; prostaglandin-H2 D-isomerase / glutathione transferase: HPGDS; glutathione S-transferase P: GSTP1.
- Chloroacetyl chloride => S-(2-Chloroacetyl)glutathione. Chloroacetyl chloride + Glutathione <=> S-(2-Chloroacetyl)glutathione + Hydrochloric acid (R07093, EC 2.5.1.18). Catalysed by glutathione S-transferase: 116815557, 116815558, 116815566, GSTO1, 116825207, 116831605, MGST1, 116837110, 116837111, 116837134, MGST2, MGST3; prostaglandin-H2 D-isomerase / glutathione transferase: HPGDS; glutathione S-transferase P: GSTP1.
- Chloral hydrate => Trichloroacetate. Chloral hydrate + NAD+ <=> Trichloroacetate + NADH + H+ (R07104, EC 1.2.1.5). Catalysed by aldehyde dehydrogenase (NAD(P)+): ALDH3B1 (116822170).
- Chloral hydrate => Trichloroethanol. Chloral hydrate + NADH + H+ <=> Trichloroethanol + NAD+ + H2O (R07105, EC 1.1.1.1). Catalysed by S-(hydroxymethyl)glutathione dehydrogenase / alcohol dehydrogenase: 116815019; alcohol dehydrogenase 1/7: 116815016, 116815017, 116815018; alcohol dehydrogenase 4: 116815015.
- Trichloroethanol <=> Trichloroethanol glucuronide. Trichloroethanol + UDP-glucuronate <=> Trichloroethanol glucuronide + UDP (R07106, EC 2.4.1.17). Catalysed by glucuronosyltransferase: 116822449, 116822451, 116822453, 116822454, 116834488.
- Trichloroethene => S-(1,2-Dichlorovinyl)glutathione. Trichloroethene + Glutathione <=> S-(1,2-Dichlorovinyl)glutathione + Hydrochloric acid (R07100, EC 2.5.1.18). Catalysed by glutathione S-transferase: 116815557, 116815558, 116815566, GSTO1, 116825207, 116831605, MGST1, 116837110, 116837111, 116837134, MGST2, MGST3; prostaglandin-H2 D-isomerase / glutathione transferase: HPGDS; glutathione S-transferase P: GSTP1.
- 2-Bromoacetaldehyde => S-(Formylmethyl)glutathione. 2-Bromoacetaldehyde + Glutathione <=> S-(Formylmethyl)glutathione + Hydrobromic acid (R07116, EC 2.5.1.18). Catalysed by glutathione S-transferase: 116815557, 116815558, 116815566, GSTO1, 116825207, 116831605, MGST1, 116837110, 116837111, 116837134, MGST2, MGST3; prostaglandin-H2 D-isomerase / glutathione transferase: HPGDS; glutathione S-transferase P: GSTP1.
- 1,2-Dibromoethane => Glutathione episulfonium ion. 1,2-Dibromoethane + Glutathione + H+ <=> Glutathione episulfonium ion + 2 Hydrobromic acid (R07113, EC 2.5.1.18). Catalysed by glutathione S-transferase: 116815557, 116815558, 116815566, GSTO1, 116825207, 116831605, MGST1, 116837110, 116837111, 116837134, MGST2, MGST3; prostaglandin-H2 D-isomerase / glutathione transferase: HPGDS; glutathione S-transferase P: GSTP1.
- Aflatoxin M1 => Aflatoxin-M1-8,9-epoxide. Aflatoxin M1 + Oxygen + NADPH + H+ <=> Aflatoxin-M1-8,9-epoxide + H2O + NADP+ (R09406, EC 1.14.14.1). Catalysed by cytochrome P450 family 2 subfamily A13: 116833844, 116833878.
- Aflatoxin B1 => Aflatoxin B1-exo-8,9-epoxide. Aflatoxin B1 + Oxygen + NADPH + H+ <=> Aflatoxin B1-exo-8,9-epoxide + H2O + NADP+ (R09408, EC 1.14.14.1). Catalysed by cytochrome P450 family 2 subfamily A13: 116833844, 116833878.
- Aflatoxin B1-exo-8,9-epoxide => Aflatoxin B1exo-8,9-epoxide-GSH. Aflatoxin B1-exo-8,9-epoxide + Glutathione <=> Aflatoxin B1exo-8,9-epoxide-GSH (R09409, EC 2.5.1.18). Catalysed by glutathione S-transferase: 116815557, 116815558, 116815566, GSTO1, 116825207, 116831605, MGST1, 116837110, 116837111, 116837134, MGST2, MGST3; prostaglandin-H2 D-isomerase / glutathione transferase: HPGDS; glutathione S-transferase P: GSTP1.
- Aflatoxin B1-exo-8,9-epoxide => Aflatoxin B1 diol. Aflatoxin B1-exo-8,9-epoxide + H2O <=> Aflatoxin B1 diol (R09410, EC 3.3.2.9). Catalysed by microsomal epoxide hydrolase: 116819064, EPHX1.
- Aflatoxin B1 dialdehyde <=> 1,2,3,4-Tetrahydro-alpha,7-dihydroxy-beta-(hydroxymethyl)-9-methoxy-3,4-dioxocyclopenta[c][1]benzopyran-6-propanal (R09412). Catalysed by aflatoxin B1 aldehyde reductase: 116828987.
- 1,2,3,4-Tetrahydro-alpha,7-dihydroxy-beta-(hydroxymethyl)-9-methoxy-3,4-dioxocyclopenta[c][1]benzopyran-6-propanal <=> 6-[2,3-Dihydroxy-1-(hydroxymethyl)propyl]-1,2-dihydro-7-hydroxy-9-methoxy-cyclopenta[c][1]benzopyran-3,4-dione (R09414). Catalysed by aflatoxin B1 aldehyde reductase: 116828987.
- Aflatoxin B1 dialdehyde <=> alpha-(1,2-Dihydroxyethyl)-1,2,3,4-tetrahydro-7-hydroxy-9-methoxy-3,4-dioxocyclopenta[c][1]benzopyran-6-acetaldehyde (R09413). Catalysed by aflatoxin B1 aldehyde reductase: 116828987.
- alpha-(1,2-Dihydroxyethyl)-1,2,3,4-tetrahydro-7-hydroxy-9-methoxy-3,4-dioxocyclopenta[c][1]benzopyran-6-acetaldehyde <=> 6-[2,3-Dihydroxy-1-(hydroxymethyl)propyl]-1,2-dihydro-7-hydroxy-9-methoxy-cyclopenta[c][1]benzopyran-3,4-dione (R09415). Catalysed by aflatoxin B1 aldehyde reductase: 116828987.
- 7,12-Dimethylbenz[a]anthracene => 1a,11b-Dihydro-4,9-dimethylbenz[a]anthra[3,4-b]oxirene. 7,12-Dimethylbenz[a]anthracene + Oxygen + NADPH + H+ <=> 1a,11b-Dihydro-4,9-dimethylbenz[a]anthra[3,4-b]oxirene + H2O + NADP+ (R09416, EC 1.14.14.1). Catalysed by cytochrome P450 family 1 subfamily B1: CYP1B1.
- 1a,11b-Dihydro-4,9-dimethylbenz[a]anthra[3,4-b]oxirene => trans-3,4-Dihydro-3,4-dihydroxy-7,12-dimethylbenz[a]anthracene. 1a,11b-Dihydro-4,9-dimethylbenz[a]anthra[3,4-b]oxirene + H2O <=> trans-3,4-Dihydro-3,4-dihydroxy-7,12-dimethylbenz[a]anthracene (R09417, EC 3.3.2.9). Catalysed by microsomal epoxide hydrolase: 116819064, EPHX1.
- trans-3,4-Dihydro-3,4-dihydroxy-7,12-dimethylbenz[a]anthracene => (1aalpha,2beta,3alpha,11calpha)-1a,2,3,11c-Tetrahydro-6,11-dimethylbenzo[6,7]phenanthro[3,4-b]oxirene-2,3-diol. trans-3,4-Dihydro-3,4-dihydroxy-7,12-dimethylbenz[a]anthracene + Oxygen + NADPH + H+ <=> (1aalpha,2beta,3alpha,11calpha)-1a,2,3,11c-Tetrahydro-6,11-dimethylbenzo[6,7]phenanthro[3,4-b]oxirene-2,3-diol + H2O + NADP+ (R09418, EC 1.14.14.1). Catalysed by cytochrome P450 family 1 subfamily B1: CYP1B1.
- 4-(N-Nitrosomethylamino)-1-(3-pyridyl)-1-butanone => 4-(Methylnitrosamino)-1-(3-pyridyl)-1-butanol. 4-(N-Nitrosomethylamino)-1-(3-pyridyl)-1-butanone + NADPH + H+ <=> 4-(Methylnitrosamino)-1-(3-pyridyl)-1-butanol + NADP+ (R09420, EC 1.1.1.146, 1.1.1.184). Catalysed by carbonyl reductase 1: 116823660; corticosteroid 11-beta-dehydrogenase isozyme 1: HSD11B1L (116823700), 116829054, 116832983, HSD11B1 (116832984).
- 4-(Methylnitrosamino)-1-(3-pyridyl)-1-butanol => 1-(Methylnitrosoamino)-4-(3-pyridinyl)-1,4-butanediol. 4-(Methylnitrosamino)-1-(3-pyridyl)-1-butanol + Oxygen + NADPH + H+ <=> 1-(Methylnitrosoamino)-4-(3-pyridinyl)-1,4-butanediol + H2O + NADP+ (R09424, EC 1.14.14.1). Catalysed by cytochrome P450 family 2 subfamily A13: 116833844, 116833878.
- 4-(Methylnitrosamino)-1-(3-pyridyl)-1-butanol => alpha-[3-[(Hydroxymethyl)nitrosoamino]propyl]-3-pyridinemethanol. 4-(Methylnitrosamino)-1-(3-pyridyl)-1-butanol + Oxygen + NADPH + H+ <=> alpha-[3-[(Hydroxymethyl)nitrosoamino]propyl]-3-pyridinemethanol + H2O + NADP+ (R09425, EC 1.14.14.1). Catalysed by cytochrome P450 family 2 subfamily A13: 116833844, 116833878.
- Links 4-(Methylnitrosamino)-1-(3-pyridyl)-1-butanol and 4-(Methylnitrosamino)-1-(3-pyridyl)-1-butanol glucuronide. 4-(Methylnitrosamino)-1-(3-pyridyl)-1-butanol + UDP-glucuronate <=> 4-(Methylnitrosamino)-1-(3-pyridyl)-1-butanol glucuronide + UDP (R09426, EC 2.4.1.17). Catalysed by glucuronosyltransferase: 116822449, 116822451, 116822453, 116822454, 116834488.
- Links 4-(Methylnitrosamino)-1-(3-pyridyl)-1-butanol and NNAL-N-glucuronide. 4-(Methylnitrosamino)-1-(3-pyridyl)-1-butanol + UDP-glucuronate <=> NNAL-N-glucuronide + UDP (R09427, EC 2.4.1.17). Catalysed by glucuronosyltransferase: 116822449, 116822451, 116822453, 116822454, 116834488.
- 4-(N-Nitrosomethylamino)-1-(3-pyridyl)-1-butanone => 4-[(Hydroxymethyl)nitrosoamino]-1-(3-pyridinyl)-1-butanone. 4-(N-Nitrosomethylamino)-1-(3-pyridyl)-1-butanone + Oxygen + NADPH + H+ <=> 4-[(Hydroxymethyl)nitrosoamino]-1-(3-pyridinyl)-1-butanone + H2O + NADP+ (R09421, EC 1.14.14.1). Catalysed by cytochrome P450 family 2 subfamily A13: 116833844, 116833878.
- 4-(N-Nitrosomethylamino)-1-(3-pyridyl)-1-butanone => 4-Hydroxy-4-(methylnitrosoamino)-1-(3-pyridinyl)-1-butanone. 4-(N-Nitrosomethylamino)-1-(3-pyridyl)-1-butanone + Oxygen + NADPH + H+ <=> 4-Hydroxy-4-(methylnitrosoamino)-1-(3-pyridinyl)-1-butanone + H2O + NADP+ (R09423, EC 1.14.14.1). Catalysed by cytochrome P450 family 2 subfamily A13: 116833844, 116833878.
- 7,12-Dimethylbenz[a]anthracene => 7,12-Dimethylbenz[a]anthracene 5,6-oxide. 7,12-Dimethylbenz[a]anthracene + Oxygen + NADPH + H+ <=> 7,12-Dimethylbenz[a]anthracene 5,6-oxide + H2O + NADP+ (R09442, EC 1.14.14.1). Catalysed by cytochrome P450 family 1 subfamily B1: CYP1B1.
- 7,12-Dimethylbenz[a]anthracene 5,6-oxide => trans-5,6-Dihydro-5,6-dihydroxy-7,12-dimethylbenz[a]anthracene. 7,12-Dimethylbenz[a]anthracene 5,6-oxide + H2O <=> trans-5,6-Dihydro-5,6-dihydroxy-7,12-dimethylbenz[a]anthracene (R09443, EC 3.3.2.9). Catalysed by microsomal epoxide hydrolase: 116819064, EPHX1.

Compounds on the reference map, across all species:
Nicotine; Naphthalene; 1,4-Naphthoquinone; Naphthalene-1,2-diol; 1,2-Dihydronaphthalene-1,2-diol; Chloroacetic acid; Trichloroethene; Aflatoxin B1; Chloral hydrate; Trichloroethanol; Benzo[a]pyrene; Bromobenzene; 1,2-Dibromoethane; TCE epoxide; Dichloroacetate; Trichloroacetate; Aflatoxin B1exo-8,9-epoxide-GSH; 2-Naphthol; 1-Naphthol; 1,1-Dichloroethylene; 1-Nitronaphthalene; 4-Bromophenol; 9-Hydroxybenzo[a]pyrene; 1,2-Naphthoquinone; 1,2-Dihydroxy-3,4-epoxy-1,2,3,4-tetrahydronaphthalene; 1,4-Dihydroxynaphthalene; (1R,2S)-Naphthalene 1,2-oxide; (1S,2R)-Naphthalene 1,2-oxide; 1-Nitrosonaphthalene; N-Hydroxy-1-aminonaphthalene; 1-Naphthylamine; (1R)-Hydroxy-(2R)-glutathionyl-1,2-dihydronaphthalene; (1S)-Hydroxy-(2S)-glutathionyl-1,2-dihydronaphthalene; (1R)-Glutathionyl-(2R)-hydroxy-1,2-dihydronaphthalene; (1R)-Hydroxy-(2R)-N-acetyl-L-cysteinyl-1,2-dihydronaphthalene; (1R)-N-Acetyl-L-cysteinyl-(2R)-hydroxy-1,2-dihydronaphthalene; (1S)-Hydroxy-(2S)-N-acetyl-L-cysteinyl-1,2-dihydronaphthalene; (1R,2R)-3-[(1,2-Dihydro-2-hydroxy-1-naphthalenyl)thio]-2-oxopropanoic acid; 1-Nitronaphthalene-5,6-oxide; 1-Nitro-5,6-dihydroxy-dihydronaphthalene; 1-Nitronaphthalene-7,8-oxide; 1-Nitro-7-hydroxy-8-glutathionyl-7,8-dihydronaphthalene; 1-Nitro-7-glutathionyl-8-hydroxy-7,8-dihydronaphthalene; 1-Nitro-5-hydroxy-6-glutathionyl-5,6-dihydronaphthalene; 1-Nitro-5-glutathionyl-6-hydroxy-5,6-dihydronaphthalene; Bromobenzene-3,4-oxide; Bromobenzene-2,3-oxide; 2-Bromophenol; Bromobenzene-2,3-dihydrodiol; 4-Bromocatechol; Bromobenzene-3,4-dihydrodiol; 4-Bromophenol-2,3-epoxide; 4-Bromo-3,5-cyclohexadiene-1,2-dione; 3,4-Dihydro-3-hydroxy-4-S-glutathionyl bromobenzene; 2,3-Dihydro-2-S-glutathionyl-3-hydroxy bromobenzene; Benzo[a]pyrene-9,10-oxide; Benzo[a]pyrene-7,8-oxide; Benzo[a]pyrene-4,5-oxide; Benzo[a]pyrene-7,8-dihydrodiol; Benzo[a]pyrene-7,8-dihydrodiol-9,10-oxide; 9-Hydroxybenzo[a]pyrene-4,5-oxide; 4,5-Dihydro-4-hydroxy-5-S-glutathionyl-benzo[a]pyrene; 7,8-Dihydro-7-hydroxy-8-S-glutathionyl-benzo[a]pyrene; 1,1-Dichloroethylene epoxide; 2,2-Dichloroacetaldehyde; Chloroacetyl chloride; 2,2-Dichloro-1,1-ethanediol; S-(2,2-Dichloro-1-hydroxy)ethyl glutathione; 2-S-Glutathionyl acetate; 2-(S-Glutathionyl)acetyl glutathione; S-(2-Chloroacetyl)glutathione; 2-(S-Glutathionyl)acetyl chloride; Chloral; Dichloroacetyl chloride; S-(1,2-Dichlorovinyl)glutathione; Trichloroethanol glucuronide; 2-Bromoacetaldehyde; S-(Formylmethyl)glutathione; Thiodiacetic acid; Thiodiacetic acid sulfoxide; Glutathione episulfonium ion; S-(2-Hydroxyethyl)glutathione; S-(2-Hydroxyethyl)-N-acetyl-L-cysteine; S-[2-(N7-Guanyl)ethyl]-N-acetyl-L-cysteine; 4-(N-Nitrosomethylamino)-1-(3-pyridyl)-1-butanone; Aflatoxin M1; 7,12-Dimethylbenz[a]anthracene; 1a,11b-Dihydro-4,9-dimethylbenz[a]anthra[3,4-b]oxirene; trans-3,4-Dihydro-3,4-dihydroxy-7,12-dimethylbenz[a]anthracene; (1aalpha,2beta,3alpha,11calpha)-1a,2,3,11c-Tetrahydro-6,11-dimethylbenzo[6,7]phenanthro[3,4-b]oxirene-2,3-diol; 7-Hydroxymethyl-12-methylbenz[a]anthracene; 7-Hydroxymethyl-12-methylbenz[a]anthracene sulfate; 4-[(Hydroxymethyl)nitrosoamino]-1-(3-pyridinyl)-1-butanone; 4-(Nitrosoamino)-1-(3-pyridinyl)-1-butanone; 4-Hydroxy-1-(3-pyridinyl)-1-butanone; 4-Hydroxy-4-(methylnitrosoamino)-1-(3-pyridinyl)-1-butanone; 4-Oxo-1-(3-pyridyl)-1-butanone; N-Nitrosomethanamine; 3-Succinoylpyridine; 4-(Methylnitrosamino)-1-(3-pyridyl)-1-butanol; 1-(Methylnitrosoamino)-4-(3-pyridinyl)-1,4-butanediol; 5-(3-Pyridyl)-2-hydroxytetrahydrofuran; gamma-Hydroxy-3-pyridinebutanoate; alpha-[3-[(Hydroxymethyl)nitrosoamino]propyl]-3-pyridinemethanol; alpha-[3-(Nitrosoamino)propyl]-3-pyridinemethanol; 1-(3-Pyridinyl)-1,4-butanediol; Aflatoxin Q1; Aflatoxin B1-exo-8,9-epoxide; Aflatoxin B1 diol; Aflatoxin B1 dialdehyde; 6-[2,3-Dihydroxy-1-(hydroxymethyl)propyl]-1,2-dihydro-7-hydroxy-9-methoxy-cyclopenta[c][1]benzopyran-3,4-dione; 1,2,3,4-Tetrahydro-alpha,7-dihydroxy-beta-(hydroxymethyl)-9-methoxy-3,4-dioxocyclopenta[c][1]benzopyran-6-propanal; alpha-(1,2-Dihydroxyethyl)-1,2,3,4-tetrahydro-7-hydroxy-9-methoxy-3,4-dioxocyclopenta[c][1]benzopyran-6-acetaldehyde; Aflatoxin-M1-8,9-epoxide; Aflatoxin B1-endo-8,9-epoxide; 4-(Methylnitrosamino)-1-(1-oxido-3-pyridinyl)-1-butanone; 4-(Methylnitrosamino)-1-(3-pyridyl-N-oxide)-1-butanol; 7,12-Dimethylbenz[a]anthracene 5,6-oxide; 4-(Methylnitrosamino)-1-(3-pyridyl)-1-butanol glucuronide; NNAL-N-glucuronide; trans-5,6-Dihydro-5,6-dihydroxy-7,12-dimethylbenz[a]anthracene
